# Viral life cycle - HIV-1 - Thiomonas intermedia
KEGG pathway tin03250
Organism: Thiomonas intermedia (Prokaryotes > Bacteria > Betaproteobacteria > Thiomonas)
Genes are placed on KEGG's reference pathway by orthology. The organism may not use every step.
Class: Genetic Information Processing > Information processing in viruses

## Genes
Tint_0420: Peptidylprolyl isomerase [K03767; EC 5.2.1.8]
